A KEGG organism pathway
Organism: Marinovum algicola (Prokaryotes > Bacteria > Alphaproteobacteria > Marinovum)
Derived from the reference map by orthology, which does not show that the pathway is active here.

Reaction sequence 1:
(1) alpha-D-Glucose => alpha-D-Glucose 6-phosphate. ATP + alpha-D-Glucose <=> ADP + alpha-D-Glucose 6-phosphate (R01786, EC 2.7.1.2). Catalysed by glucokinase: MALG_01800.
(2) alpha-D-Glucose 6-phosphate <=> D-Fructose 6-phosphate (R13199, EC 5.3.1.9). Catalysed by glucose-6-phosphate isomerase: MALG_02074; glucose-6-phosphate isomerase, archaeal: MALG_04928.
(3) D-Fructose 6-phosphate => D-Fructose 1,6-bisphosphate. ATP + D-Fructose 6-phosphate <=> ADP + D-Fructose 1,6-bisphosphate (R00756, EC 2.7.1.11). Catalysed by 6-phosphofructokinase 2: MALG_00578.
(4) D-Fructose 1,6-bisphosphate <=> Glycerone phosphate + D-Glyceraldehyde 3-phosphate (R01068, EC 4.1.2.13). Catalysed by fructose-bisphosphate aldolase, class I: MALG_02083; fructose-bisphosphate aldolase, class II: MALG_04896.
(5) Glycerone phosphate <=> D-Glyceraldehyde 3-phosphate. D-Glyceraldehyde 3-phosphate <=> Glycerone phosphate (R01015, EC 5.3.1.1). Catalysed by triosephosphate isomerase (TIM): MALG_02015.
(6) D-Glyceraldehyde 3-phosphate <=> 3-Phospho-D-glyceroyl phosphate. D-Glyceraldehyde 3-phosphate + Orthophosphate + NAD+ <=> 3-Phospho-D-glyceroyl phosphate + NADH + H+ (R01061, EC 1.2.1.12). Catalysed by glyceraldehyde 3-phosphate dehydrogenase (phosphorylating): MALG_02268, MALG_01948, MALG_01953.
(7) 3-Phospho-D-glyceroyl phosphate <=> 3-Phospho-D-glycerate. ATP + 3-Phospho-D-glycerate <=> ADP + 3-Phospho-D-glyceroyl phosphate (R01512, EC 2.7.2.3). Catalysed by phosphoglycerate kinase: MALG_02081.
(8) 3-Phospho-D-glycerate <=> 2-Phospho-D-glycerate. 2-Phospho-D-glycerate <=> 3-Phospho-D-glycerate (R01518, EC 5.4.2.11, 5.4.2.12). Catalysed by 2,3-bisphosphoglycerate-independent phosphoglycerate mutase: MALG_03321; 2,3-bisphosphoglycerate-dependent phosphoglycerate mutase: MALG_00938.
(9) 2-Phospho-D-glycerate <=> Phosphoenolpyruvate. 2-Phospho-D-glycerate <=> Phosphoenolpyruvate + H2O (R00658, EC 4.2.1.11). Catalysed by enolase 1/2/3: MALG_02070.
(10) Phosphoenolpyruvate => Pyruvate. ATP + Pyruvate <=> ADP + Phosphoenolpyruvate (R00200, EC 2.7.1.40). Catalysed by pyruvate kinase: MALG_00352.

Reaction sequence 2:
(1) Oxaloacetate => Phosphoenolpyruvate. ATP + Oxaloacetate <=> ADP + Phosphoenolpyruvate + CO2 (R00341, EC 4.1.1.49). Catalysed by phosphoenolpyruvate carboxykinase (ATP): MALG_02922.
(2) Phosphoenolpyruvate <=> 2-Phospho-D-glycerate. Reaction R00658 (MALG_02070), as in step 9 of reaction sequence 1.
(3) 2-Phospho-D-glycerate <=> 3-Phospho-D-glycerate. Reaction R01518 (MALG_03321, MALG_00938), as in step 8 of reaction sequence 1.
(4) 3-Phospho-D-glycerate <=> 3-Phospho-D-glyceroyl phosphate. Reaction R01512 (MALG_02081), as in step 7 of reaction sequence 1.
(5) 3-Phospho-D-glyceroyl phosphate <=> D-Glyceraldehyde 3-phosphate. Reaction R01061 (MALG_02268, MALG_01948, MALG_01953), as in step 6 of reaction sequence 1.
(6) D-Glyceraldehyde 3-phosphate <=> Glycerone phosphate. Reaction R01015 (MALG_02015), as in step 5 of reaction sequence 1.
(7) Glycerone phosphate + D-Glyceraldehyde 3-phosphate <=> D-Fructose 1,6-bisphosphate. Reaction R01068 (MALG_02083, MALG_04896), as in step 4 of reaction sequence 1.
(8) D-Fructose 1,6-bisphosphate => D-Fructose 6-phosphate. D-Fructose 1,6-bisphosphate + H2O <=> D-Fructose 6-phosphate + Orthophosphate (R00762, EC 3.1.3.11). Catalysed by fructose-1,6-bisphosphatase I: MALG_04737; fructose-1,6-bisphosphatase II / sedoheptulose-1,7-bisphosphatase: MALG_00987.

Reaction sequence 3:
(1) Pyruvate + Thiamin diphosphate => 2-(alpha-Hydroxyethyl)thiamine diphosphate. Pyruvate + Thiamin diphosphate <=> 2-(alpha-Hydroxyethyl)thiamine diphosphate + CO2 (R00014, EC 1.2.4.1). Catalysed by pyruvate dehydrogenase E1 component subunit alpha: MALG_02097; pyruvate dehydrogenase E1 component subunit beta: MALG_02099; pyruvate dehydrogenase E1 component: MALG_01013.
(2) 2-(alpha-Hydroxyethyl)thiamine diphosphate + Enzyme N6-(lipoyl)lysine <=> [Dihydrolipoyllysine-residue acetyltransferase] S-acetyldihydrolipoyllysine + Thiamin diphosphate (R03270, EC 1.2.4.1). Catalysed by pyruvate dehydrogenase E1 component subunit alpha: MALG_02097; pyruvate dehydrogenase E1 component subunit beta: MALG_02099; pyruvate dehydrogenase E1 component: MALG_01013.
(3) [Dihydrolipoyllysine-residue acetyltransferase] S-acetyldihydrolipoyllysine <=> Acetyl-CoA + Enzyme N6-(dihydrolipoyl)lysine. Acetyl-CoA + Enzyme N6-(dihydrolipoyl)lysine <=> CoA + [Dihydrolipoyllysine-residue acetyltransferase] S-acetyldihydrolipoyllysine (R02569, EC 2.3.1.12). Catalysed by pyruvate dehydrogenase E2 component (dihydrolipoyllysine-residue acetyltransferase): MALG_02101, MALG_01014.
  Alternative to steps 1-3: Pyruvate => Acetyl-CoA. Pyruvate + CoA + NAD+ <=> Acetyl-CoA + CO2 + NADH + H+ (R00209, EC 1.2.1.104). Catalysed by pyruvate dehydrogenase E1 component subunit alpha: MALG_02097; pyruvate dehydrogenase E1 component subunit beta: MALG_02099; pyruvate dehydrogenase E1 component: MALG_01013; dihydrolipoyl dehydrogenase: MALG_04601, MALG_02054, MALG_00276, MALG_02755, MALG_01015; pyruvate dehydrogenase E2 component (dihydrolipoyllysine-residue acetyltransferase): MALG_02101, MALG_01014.
(4) Enzyme N6-(dihydrolipoyl)lysine <=> Enzyme N6-(lipoyl)lysine. Enzyme N6-(dihydrolipoyl)lysine + NAD+ <=> Enzyme N6-(lipoyl)lysine + NADH + H+ (R07618, EC 1.8.1.4). Catalysed by dihydrolipoyl dehydrogenase: MALG_04601, MALG_02054, MALG_00276, MALG_02755, MALG_01015.

Further reactions:
  alpha-D-Glucose <=> beta-D-Glucose (R01602, EC 5.1.3.3). Catalysed by aldose 1-epimerase: MALG_04457, MALG_02552.
  beta-D-Glucose => beta-D-Glucose 6-phosphate. ATP + beta-D-Glucose <=> ADP + beta-D-Glucose 6-phosphate (R01600, EC 2.7.1.2). Catalysed by glucokinase: MALG_01800.
  alpha-D-Glucose 6-phosphate <=> beta-D-Glucose 6-phosphate (R02739, EC 5.3.1.9). Catalysed by glucose-6-phosphate isomerase: MALG_02074; glucose-6-phosphate isomerase, archaeal: MALG_04928.
  alpha-D-Glucose 6-phosphate <=> beta-D-Fructose 6-phosphate (R02740, EC 5.3.1.9). Catalysed by glucose-6-phosphate isomerase: MALG_02074; glucose-6-phosphate isomerase, archaeal: MALG_04928.
  Pyruvate <=> Phosphoenolpyruvate. ATP + Pyruvate + Orthophosphate <=> AMP + Phosphoenolpyruvate + Diphosphate (R00206, EC 2.7.9.1). Catalysed by pyruvate, orthophosphate dikinase: MALG_02182.
  Acetyl-CoA => Acetate. ATP + Acetate + CoA <=> ADP + Acetyl-CoA + Orthophosphate (R00229, EC 6.2.1.13). Catalysed by acetate---CoA ligase (ADP-forming) subunit beta: MALG_03806; acetate---CoA ligase (ADP-forming): MALG_03791, MALG_03802, MALG_03805.
  Acetate => Acetyl-CoA. ATP + Acetate + CoA <=> AMP + Diphosphate + Acetyl-CoA (R00235, EC 6.2.1.1). Catalysed by acetyl-CoA synthetase: MALG_03744, MALG_04867, MALG_02537.
  Acetaldehyde <=> Acetate. Acetaldehyde + NAD+ + H2O <=> Acetate + NADH + H+ (R00710, EC 1.2.1.3). Catalysed by aldehyde dehydrogenase (NAD+): MALG_03430, MALG_03453, MALG_00387.
  Ethanol <=> Acetaldehyde. Ethanol + NAD+ <=> Acetaldehyde + NADH + H+ (R00754, EC 1.1.1.1). Catalysed by S-(hydroxymethyl)glutathione dehydrogenase / alcohol dehydrogenase: MALG_01134.
  D-Glucose 1-phosphate <=> alpha-D-Glucose 6-phosphate (R00959, EC 5.4.2.2). Catalysed by phosphoglucomutase: MALG_01984.

This pathway is Glycolysis / Gluconeogenesis - Marinovum algicola.
KEGG pathway malg00010
Class: Metabolism > Carbohydrate metabolism

Modules complete in this genome:
  Glycolysis, core module involving three-carbon compounds (M00002)
  Gluconeogenesis, oxaloacetate => fructose-6P (M00003)
  Glycolysis (Embden-Meyerhof pathway), glucose => pyruvate (M00001)
  Pyruvate oxidation, pyruvate => acetyl-CoA (M00307)
